Organism: Mus musculus (translated from human by orthology)
Evidence: text mining, prediction, high-throughput screens or automatic expansion of pathway diagrams; not curated as such by hand

Text-mined or predicted regulation:
1. Transcription factors without a cited paper, each regulates transcription of [this gene product]: Atf3, Ep300, Esrra, Fosl2, Gabpa, Hnf4g, Hsf1, Jund, Max, Nr3c1, Ppargc1a, Sin3a, Srebf1, Tcf12 [ENCODE-proximal]; E2f4 [ARACNe-GTEx, PAZAR, DoRothEA confidence D]; Egr1, Ets1, Foxp1, Hnf4a, Stat1, Tfap2c [PAZAR, DoRothEA confidence D]; Pax6 [ReMap, DoRothEA confidence D]

Target: Ipo4
Identifier: Q8VI75
Protein name: Importin-4